Tyrosine, Tryptophan, and Phenylalanine Metabolism in Rickettsia typhi str Wilmington
Subsystem of EMBL GEMs Rickettsia typhi str Wilmington, a genome-scale metabolic model of Rickettsia typhi str Wilmington. It holds 4 reactions and 2 genes.
The model file names no subsystems; reactions are grouped by the subsystem or pathway that their identifiers have in BiGG, VMH, KEGG or MetaCyc, so a group may be only a fragment of its pathway.

- Chorismate => Prephenate in the cytosol. Chorismate mutase (EC 5.4.99.5), no gene assigned.
- H+ + Prephenate => CO2 + H2O + Phenylpyruvate in the cytosol. Prephenate dehydratase (EC 4.2.1.91), no gene assigned.
- 2-Oxoglutarate + L-Phenylalanine <=> L-Glutamate + Phenylpyruvate in the cytosol. Phenylalanine transaminase (EC 2.6.1.9), encoded by WP_011190520.1 or WP_044286871.1.
- 2-Oxoglutarate + L-Tyrosine <=> 3-(4-Hydroxyphenyl)pyruvate + L-Glutamate in the cytosol. Tyrosine transaminase (EC 2.6.1.1, 2.6.1.5, 2.6.1.57), encoded by WP_011190520.1.

Genes: WP_011190520.1, WP_044286871.1